# Teichoic acid biosynthesis - Slackia heliotrinireducens
KEGG pathway shi00552
Organism: Slackia heliotrinireducens (Prokaryotes > Bacteria > Actinomycetota > Slackia)
The steps and any description are KEGG's general ones. This genome's genes are matched to them by orthology.
Class: Metabolism > Glycan biosynthesis and metabolism

[Reactions]
* CDP-choline + (FucNAc4N)1 (GalNAc)2 (Glc)1 (Rib-ol)1 (P)1 (PP-Und)1 => (Cho)1 (FucNAc4N)1 (GalNAc)2 (Glc)1 (Rib-ol)1 (P)2 (PP-Und)1. CDP-choline + G13199 <=> CMP + G13200 (R12821, EC 2.7.8.-). Catalysed by lipopolysaccharide cholinephosphotransferase: Shel_12330, Shel_12380.
* di-trans,poly-cis-Undecaprenyl diphosphate => di-trans,poly-cis-Undecaprenyl phosphate. di-trans,poly-cis-Undecaprenyl diphosphate + H2O <=> di-trans,poly-cis-Undecaprenyl phosphate + Orthophosphate (R05627, EC 3.6.1.27). Catalysed by undecaprenyl-diphosphatase: Shel_16350.
* D-Alanine + (DAG)1 (Glc)2 (GlcNAc)1 (Gro)2 (*)1 (P)2 => (Ala)1 (DAG)1 (Glc)2 (GlcNAc)1 (Gro)2 (*)1 (P)2. ATP + D-Alanine + G13185 <=> AMP + Diphosphate + G13186 (R12812, EC 6.1.1.13). Catalysed by D-alanine--poly(phosphoribitol) ligase subunit 1: Shel_25610.
* D-Alanine + (DAG)1 (Gal)2 (Glc)1 (Gro)2 (*)1 (P)2 => (Ala)1 (DAG)1 (Gal)2 (Glc)1 (Gro)2 (*)1 (P)2. ATP + D-Alanine + G13192 <=> AMP + Diphosphate + G13193 (R12904, EC 6.1.1.13). Catalysed by D-alanine--poly(phosphoribitol) ligase subunit 1: Shel_25610.
* UDP-N-acetyl-D-glucosamine + di-trans,poly-cis-Undecaprenyl phosphate => N-Acetyl-alpha-D-glucosaminyl-diphospho-ditrans,octacis-undecaprenol. UDP-N-acetyl-D-glucosamine + di-trans,poly-cis-Undecaprenyl phosphate <=> N-Acetyl-alpha-D-glucosaminyl-diphospho-ditrans,octacis-undecaprenol + UMP (R12859, EC 2.7.8.33). Catalysed by UDP-GlcNAc:undecaprenyl-phosphate/decaprenyl-phosphate GlcNAc-1-phosphate transferase: Shel_14670.
* CDP-glycerol + 4-O-[(2R)-1-Glycerophospho]-N-acetyl-beta-D-mannosaminyl-(1->4)-N-acetyl-alpha-D-glucosaminyl-diphospho-ditrans,octacis-undecaprenol => PolyGroP-WTA. n CDP-glycerol + 4-O-[(2R)-1-Glycerophospho]-N-acetyl-beta-D-mannosaminyl-(1->4)-N-acetyl-alpha-D-glucosaminyl-diphospho-ditrans,octacis-undecaprenol <=> n CMP + PolyGroP-WTA (R12861, EC 2.7.8.12). Catalysed by CDP-glycerol glycerophosphotransferase: Shel_14710.
* PolyGroP-WTA + UDP-D-glucose => alpha-Glycosylated WTA. n UDP-D-glucose + PolyGroP-WTA <=> n UDP + alpha-Glycosylated WTA (R12862, EC 2.4.1.52). Catalysed by poly(glycerol-phosphate) alpha-glucosyltransferase: Shel_14750.
* D-Alanine + alpha-Glycosylated WTA => (Ala)1 (Glc)1 (GlcNAc)1 (Gro)2 (ManNAc)1 (*)1 (P)2 (PP-Und)1. ATP + D-Alanine + alpha-Glycosylated WTA <=> AMP + Diphosphate + G13180 (R12863, EC 6.1.1.13). Catalysed by D-alanine--poly(phosphoribitol) ligase subunit 1: Shel_25610.
* CDP-ribitol + Und-PP-GlcNAc-ManNAc-GroP-RboP => PolyRboP-WTA. n CDP-ribitol + Und-PP-GlcNAc-ManNAc-GroP-RboP <=> n CMP + PolyRboP-WTA (R12865, EC 2.7.8.47). Catalysed by CDP-ribitol ribitolphosphotransferase / teichoic acid ribitol-phosphate polymerase: Shel_14640.
* D-Alanine + beta-Glycosylated WTA => (Ala)1 (Glc)1 (GlcNAc)1 (Gro)1 (ManNAc)1 (Rib-ol)2 (*)1 (P)3 (PP-Und)1. ATP + D-Alanine + beta-Glycosylated WTA <=> AMP + Diphosphate + G13171 (R12867, EC 6.1.1.13). Catalysed by D-alanine--poly(phosphoribitol) ligase subunit 1: Shel_25610.
* (GlcNAc)1 (Gro)2 (ManNAc)1 (P)2 (PP-Und)1 + CDP-ribitol => (GlcNAc)1 (Gro)2 (ManNAc)1 (Rib-ol)1 (*)1 (P)3 (PP-Und)1. n CDP-ribitol + G13172 <=> n CMP + G13173 (R12869, EC 2.7.8.14). Catalysed by CDP-ribitol ribitolphosphotransferase / teichoic acid ribitol-phosphate polymerase: Shel_14640.
* D-Alanine + alpha-O-GlcNAcylated WTA => (Ala)1 (GlcNAc)2 (Gro)2 (ManNAc)1 (Rib-ol)1 (*)1 (P)3 (PP-Und)1. ATP + D-Alanine + alpha-O-GlcNAcylated WTA <=> AMP + Diphosphate + G13175 (R12871, EC 6.1.1.13). Catalysed by D-alanine--poly(phosphoribitol) ligase subunit 1: Shel_25610.
* D-Alanine + beta-O-GlcNAcylated WTA => (Ala)1 (GlcNAc)2 (Gro)2 (ManNAc)1 (Rib-ol)1 (*)1 (P)3 (PP-Und)1. ATP + D-Alanine + beta-O-GlcNAcylated WTA <=> AMP + Diphosphate + G13177 (R12873, EC 6.1.1.13). Catalysed by D-alanine--poly(phosphoribitol) ligase subunit 1: Shel_25610.
* D-Alanine + (GlcNAc)2 (Gro)2 (ManNAc)1 (Rib-ol)1 (*)1 (P)3 (PP-Und)1 => (Ala)1 (GlcNAc)2 (Gro)2 (ManNAc)1 (Rib-ol)1 (*)1 (P)3 (PP-Und)1. ATP + D-Alanine + G13178 <=> AMP + Diphosphate + G13179 (R12875, EC 6.1.1.13). Catalysed by D-alanine--poly(phosphoribitol) ligase subunit 1: Shel_25610.
* Phosphatidylglycerol + Glc2-DAG => GroP-Glc2DAG. Phosphatidylglycerol + Glc2-DAG <=> 1,2-Diacyl-sn-glycerol + GroP-Glc2DAG (R12900, EC 2.7.8.20). Catalysed by lipoteichoic acid synthase: Shel_04570.
* Phosphatidylglycerol + GroP-Glc2DAG => Polyglycerolphosphate lipoteichoic acid. n Phosphatidylglycerol + GroP-Glc2DAG <=> n 1,2-Diacyl-sn-glycerol + Polyglycerolphosphate lipoteichoic acid (R12901). Catalysed by lipoteichoic acid synthase: Shel_04570.
* Phosphatidylglycerol + GroP-Gal-Glc-DAG => Polyglycerolphosphate lipoteichoic acid. n Phosphatidylglycerol + GroP-Gal-Glc-DAG <=> n 1,2-Diacyl-sn-glycerol + Polyglycerolphosphate lipoteichoic acid (R12813). Catalysed by lipoteichoic acid synthase: Shel_04570.

[Other genes on the map]
* Shel_01950: cell envelope-related function transcriptional attenuator common domain protein [K01005; EC 2.7.8.-]
* Shel_01960: cell envelope-related function transcriptional attenuator common domain protein [K01005; EC 2.7.8.-]
* Shel_12750: transcriptional regulator [K01005; EC 2.7.8.-]
